Organism: Tarenaya hassleriana
Source: PlantRegMap
Method: promoter scan with the factor's binding motif, no further support

Genes with the motif in their promoter (396):
LOC104820872 LOC104824657 LOC104823442 LOC104811887 LOC104827257 LOC104814227 LOC104814089 LOC104803550 LOC104804464 LOC104826264 LOC104816513 LOC104819652 LOC104813390 LOC104808311 LOC104807730 LOC104812454 LOC104826879 LOC104821557 LOC104808662 LOC104801748 LOC104808531 LOC104810098 LOC104800082 LOC104815048 LOC104810793
LOC104827443 LOC104808307 LOC104806115 LOC104820999 LOC104808576 LOC104827366 LOC104821781 LOC104812899 LOC104825035 LOC104805317 LOC104824857 LOC104808808 LOC104808502 LOC104808945 LOC104822786 LOC104813442 LOC104799065 LOC104802962 LOC104813077 LOC104799854 LOC104824887 LOC104801572 LOC104827018 LOC104824580 LOC104825011
LOC104800556 LOC104804913 LOC104800947 LOC104799295 LOC104804439 LOC104821051 LOC104820053 LOC104803215 LOC104821392 LOC104822589 LOC104822842 LOC104822940 LOC104816636 LOC104801963 LOC104822467 LOC104820937 LOC104813456 LOC104821087 LOC104822520 LOC104801252 LOC104824869 LOC104817760 LOC104816657 LOC104826198 LOC104822552
LOC104816751 LOC104814566 LOC104811741 LOC104816211 LOC104824590 LOC104807596 LOC104803375 LOC104806522 TRNAG-GCC LOC104804796 LOC104826976 LOC104825030 LOC104814707 LOC104803553 LOC104803258 LOC104821601 LOC104814916 LOC104817763 LOC104814437 LOC104805730 TRNAR-CCU LOC104812427 LOC104827546 LOC104806791 LOC104818584
LOC104822307 LOC104799946 LOC104798710 LOC104823577 LOC104807762 LOC104805566 LOC104827306 LOC104808197 LOC104818658 LOC104826908 LOC104825435 LOC104807058 LOC104821095 LOC104798653 LOC104811598 LOC104820666 LOC104820664 LOC104823802 LOC104810328 LOC104806981 LOC104801478 LOC104814630 LOC104808916 LOC104819262 LOC104826188
LOC104808818 LOC104821148 LOC104800727 LOC104821856 LOC104825931 LOC104804701 LOC104820315 LOC104808671 LOC104803052 LOC104811060 LOC104812638 LOC104813185 LOC104823937 LOC104805940 LOC104803673 LOC104809728 LOC104822446 LOC104822402 LOC104822955 LOC104819480 LOC104803032 LOC104818231 LOC104813819 LOC104805879 LOC104822502
LOC104822353 LOC104821091 LOC104812489 LOC104820938 LOC104818154 LOC104805343 LOC104801002 LOC104814053 LOC104804727 LOC104805263 LOC104817346 LOC104809830 LOC104821373 LOC104807442 LOC104822069 LOC104819921 LOC104825937 LOC104813287 LOC104817937 LOC104799626 LOC104827207 LOC104816670 LOC104821787 LOC104816214 LOC104805054
LOC104811765 LOC104820250 LOC104805471 LOC104819013 LOC104826861 LOC104812916 LOC104798518 LOC104812152 LOC104803931 TRNAP-AGG LOC104807973 LOC104820791 LOC104820915 LOC104813615 TRNAK-UUU LOC104810400 LOC104810106 LOC104815471 LOC104821102 LOC104821684 LOC104812540 LOC104806123 LOC104819828 LOC104808196 LOC104811331
LOC104824548 LOC104808419 LOC104815868 LOC104820726 LOC104806870 LOC104802687 LOC104802522 LOC104820389 LOC104825557 LOC104806116 LOC104809220 LOC104803063 LOC104800536 LOC104819068 LOC104800621 LOC104826724 LOC104826729 LOC104804870 LOC104811864 LOC104807836 LOC104803894 LOC104804342 LOC104809586 LOC104822861 LOC104804617
LOC104814503 LOC104820151 LOC104822669 LOC104801004 LOC104814434 LOC104820969 LOC104822863 LOC104818937 LOC104823782 LOC104808550 LOC104823407 LOC104824470 LOC104822623 LOC104809000 LOC104801187 LOC104804703 LOC104827190 LOC104814914 LOC104814993 LOC104827514 LOC104814921 LOC104823060 LOC104822344 LOC104799663 LOC104803530
LOC104799097 LOC104803925 LOC104801929 LOC104814340 LOC104821648 TRNAN-GUU LOC104817536 LOC104809382 LOC104820209 LOC104820827 LOC104806494 LOC104798737 LOC104822067 LOC104820387 LOC104801213 LOC104811558 LOC104812673 LOC104822730 LOC104819127 LOC104815186 LOC104824180 LOC104816994 LOC104813398 LOC104821939 LOC104807076
LOC104824501 LOC104798459 LOC104824674 LOC104822174 LOC104816400 LOC104813151 LOC104815189 LOC104799214 LOC104810588 LOC104824410 LOC104827596 LOC104825928 LOC104827737 LOC104800371 LOC104816925 LOC104800973 LOC104815393 LOC104822864 LOC104814862 LOC104826201 LOC104811523 LOC104806342 LOC104805765 LOC104821053 LOC104810319
LOC104811313 LOC104800830 LOC104812103 LOC104812106 LOC104820637 LOC104811435 LOC104817095 LOC104803535 LOC104815809 LOC104812768 LOC104799954 LOC104817468 LOC104815207 LOC104824132 LOC104818895 LOC104822470 LOC104812676 LOC104809060 LOC104818116 LOC104826338 LOC104812010 LOC104818949 LOC104809403 LOC104798845 LOC104804442
LOC104817955 LOC104820998 LOC104807418 LOC104815129 LOC104815827 LOC104821539 LOC104823038 LOC104825640 LOC104801273 LOC104822938 LOC104804596 LOC104800201 LOC104821866 LOC104819546 LOC104811519 LOC104804640 LOC104801125 LOC104799132 LOC104799268 LOC104805964 LOC104809308 LOC104802342 LOC104822724 LOC104809878 LOC104803317
LOC104806875 LOC104802853 LOC104826983 LOC104813002 LOC104802275 LOC104812781 LOC104802415 LOC104819739 LOC104811448 LOC104817798 LOC104814409 LOC104810120 LOC104811637 LOC104807906 LOC104824117 LOC104822355 LOC104821614 LOC104808918 LOC104805837 LOC104800961 LOC104826743 LOC104803634 LOC104822743 LOC104827016 LOC104798350
LOC104818132 LOC104810766 LOC104807321 LOC104808826 LOC104808398 LOC104825417 LOC104819955 LOC104816292 LOC104813353 LOC104810918 LOC104807096 LOC104814226 LOC104826881 LOC104819345 LOC104805107 LOC104814364 LOC104825298 LOC104806622 LOC104814821 LOC104821921 LOC104814858

Regulon: LOC104824768 targets
Product: transcription repressor MYB4-like
